# Biosynthesis of unsaturated fatty acids - Rouxiella sp. WC2420
KEGG pathway rou01040
Organism: Rouxiella sp. WC2420 (Prokaryotes > Bacteria > Enterobacteria > Rouxiella)
Projected from a reference pathway through KEGG orthologs, so not all of it need apply to this organism.
Only part of this genome's gene assignments is listed here.
Class: Metabolism > Lipid metabolism

Reactions:
* Palmitoyl-CoA => Hexadecanoic acid. Palmitoyl-CoA + H2O <=> CoA + Hexadecanoic acid (R01274, EC 3.1.2.20, 3.1.2.-). Catalysed by acyl-CoA thioesterase II: tesB (AB3G37_19505); acyl-CoA thioesterase: yciA (AB3G37_15465).
